One subsystem of EMBL GEMs Teredinibacter turnerae T7901, a genome-scale metabolic model of Teredinibacter turnerae T7901: 3 reactions and 2 genes.
The model file names no subsystems; reactions are grouped by the subsystem or pathway that their identifiers have in BiGG, VMH, KEGG or MetaCyc, so a group may be only a fragment of its pathway.

- Acetyl-CoA + 23 H+ + 8 Malonyl-CoA + 16 NADPH => 8 CO2 + 9 CoA + 7 H2O + 16 NADP+ + Octadecanoate (n-C18:0) in the cytosol. B-ketoacyl synthetase (octadecanoate) (EC 2.3.1.41), encoded by WP_015818781.1 and WP_041590259.1.
- Acetyl-CoA + 22 H+ + 8 Malonyl-CoA + 15 NADPH => 8 CO2 + 9 CoA + 7 H2O + 15 NADP+ + Octadecenoate (n-C18:1) in the cytosol. B-ketoacyl synthetase (n-C18:1), encoded by WP_015818781.1 and WP_041590259.1.
- Acetyl-CoA + 19 H+ + 7 Malonyl-CoA + 13 NADPH => 7 CO2 + 8 CoA + 6 H2O + Hexadecenoate (n-C16:1) + 13 NADP+ in the cytosol. B-ketoacyl synthetase (n-C16:1), encoded by WP_015818781.1 and WP_041590259.1.

Genes: WP_015818781.1, WP_041590259.1

Subsystem: Fatty acid synthesis